MapMan bin: External stimuli response > light > red/far red light > substrate adaptor module of CUL4-DDB1 ubiquitin ligase complex
Species: Solanum tuberosum
Database: MapMan bin assignment (PLAZA 5.0)
Identifier: 26.1.1.3
Parent bin: External stimuli response > light > red/far red light
Child terms with annotated genes: External stimuli response > light > red/far red light > substrate adaptor module of CUL4-DDB1 ubiquitin ligase complex > component COP1 (2); External stimuli response > light > red/far red light > substrate adaptor module of CUL4-DDB1 ubiquitin ligase complex > regulator component SPA (2)

External stimuli response > light > red/far red light > substrate adaptor module of CUL4-DDB1 ubiquitin ligase complex > component COP1 (2):
LOC102592355, LOC102605430

External stimuli response > light > red/far red light > substrate adaptor module of CUL4-DDB1 ubiquitin ligase complex > regulator component SPA (2):
- LOC102593062 (protein SUPPRESSOR OF PHYA-105 1-like)
- PGSC0003DMG400012163
